L-serine biosynthesis in Paenibacillus stellifer

Class: Amino-acid biosynthesis. Proteins placed by automatic annotation (unreviewed entries).

Sub-pathway: L-serine from 3-phospho-D-glycerate
Step 1 of 3: phosphoglycerate dehydrogenase (EC 1.1.1.95); 2-oxoglutarate reductase (EC 1.1.1.399). Genes: PSTEL_17665 (A0A089LSZ0)
  (2R)-3-phosphoglycerate + NAD(+) = 3-phosphooxypyruvate + NADH + H(+) [RHEA:12641]
  (R)-2-hydroxyglutarate + NAD(+) = 2-oxoglutarate + NADH + H(+) [RHEA:49612]
Step 2 of 3: phosphoserine transaminase (EC 2.6.1.52). Genes: serC (PSTEL_09215, A0A089LT17)
  O-phospho-L-serine + 2-oxoglutarate = 3-phosphooxypyruvate + L-glutamate [RHEA:14329]
  4-(phosphooxy)-L-threonine + 2-oxoglutarate = (R)-3-hydroxy-2-oxo-4-phosphooxybutanoate + L-glutamate [RHEA:16573]
